Biotin biosynthesis in Nitrincola tibetensis

Class: Cofactor biosynthesis. Proteins placed by automatic annotation (unreviewed entries).

Sub-pathway: 7,8-diaminononanoate from 8-amino-7-oxononanoate (SAM route)
Step 1 of 1: adenosylmethionine--8-amino-7-oxononanoate transaminase (EC 2.6.1.62). Genes: bioA (DN062_10615, A0A364NL22)
  (8S)-8-amino-7-oxononanoate + S-adenosyl-L-methionine = S-adenosyl-4-methylsulfanyl-2-oxobutanoate + (7R,8S)-7,8-diammoniononanoate [RHEA:16861]

Sub-pathway: biotin from 7,8-diaminononanoate
Step 1 of 2: dethiobiotin synthase (EC 6.3.3.3). Genes: bioD (DN062_10655, A0A364NLS3)
  (7R,8S)-7,8-diammoniononanoate + CO2 + ATP = (4R,5S)-dethiobiotin + ADP + phosphate + 3 H(+) [RHEA:15805]
Step 2 of 2: biotin synthase (EC 2.8.1.6). Genes: bioB (DN062_10635, A0A364NL82)
  (4R,5S)-dethiobiotin + (sulfur carrier)-SH + 2 reduced [2Fe-2S]-[ferredoxin] + 2 S-adenosyl-L-methionine = (sulfur carrier)-H + biotin + 2 5'-deoxyadenosine + 2 L-methionine + 2 oxidized [2Fe-2S]-[ferredoxin] [RHEA:22060]

Not placed at a step:
Member: malonyl-[acyl-carrier protein] O-methyltransferase (EC 2.1.1.197). Genes: bioC (DN062_10650, A0A364NLB1)
  malonyl-[ACP] + S-adenosyl-L-methionine = malonyl-[ACP] methyl ester + S-adenosyl-L-homocysteine [RHEA:17105]
Member: 8-amino-7-oxononanoate synthase (EC 2.3.1.47). Genes: bioF (DN062_10640, A0A364NLN4)
  6-carboxyhexanoyl-[ACP] + L-alanine + H(+) = (8S)-8-amino-7-oxononanoate + holo-[ACP] + CO2 [RHEA:42288]
